Protoporphyrin-IX biosynthesis in Brevundimonas viscosa

Class: Porphyrin-containing compound metabolism. Proteins placed by automatic annotation (unreviewed entries).

Sub-pathway: coproporphyrinogen-III from 5-aminolevulinate
Step 1 of 4: porphobilinogen synthase (EC 4.2.1.24). Genes: SAMN05192570_2327 (A0A1I6SAD7)
  2 5-aminolevulinate = porphobilinogen + 2 H2O + H(+) [RHEA:24064]
Step 2 of 4: hydroxymethylbilane synthase (EC 2.5.1.61). Genes: hemC (SAMN05192570_1042, A0A1I6PCQ0)
  4 porphobilinogen + H2O = hydroxymethylbilane + 4 NH4(+) [RHEA:13185]
Step 4 of 4: uroporphyrinogen decarboxylase (EC 4.1.1.37). Genes: hemE (SAMN05192570_0745, A0A1I6P1G6)
  uroporphyrinogen III + 4 H(+) = coproporphyrinogen III + 4 CO2 [RHEA:19865]

Sub-pathway: protoporphyrinogen-IX from coproporphyrinogen-III (AdoMet route)
Step 1 of 1: coproporphyrinogen dehydrogenase (EC 1.3.98.3). Genes: SAMN05192570_2940 (A0A1I6T362)
  coproporphyrinogen III + 2 S-adenosyl-L-methionine = protoporphyrinogen IX + 2 5'-deoxyadenosine + 2 L-methionine + 2 CO2 [RHEA:15425]

Sub-pathway: protoporphyrinogen-IX from coproporphyrinogen-III (O2 route)
Step 1 of 1: coproporphyrinogen oxidase (EC 1.3.3.3). Genes: hemF (SAMN05192570_1709, A0A1I6QD98)
  coproporphyrinogen III + O2 + 2 H(+) = protoporphyrinogen IX + 2 CO2 + 2 H2O [RHEA:18257]

Sub-pathway: protoporphyrin-IX from protoporphyrinogen-IX
Step 1 of 1. Genes: SAMN05192570_0743 (A0A1I6P1S0)
  protoporphyrinogen IX + 3 A = protoporphyrin IX + 3 AH2 [RHEA:62000]
